Organism: Acinetobacter pittii PHEA-2. Proteins placed by automatic annotation (unreviewed entries).

Sub-pathway: 2-oxobutanoate from L-threonine
Step 1 of 1: threonine ammonia-lyase (EC 4.3.1.19). Genes: ilvA (BDGL_001397, F0KFR8)
  L-threonine = 2-oxobutanoate + NH4(+) [RHEA:22108]

Sub-pathway: L-isoleucine from 2-oxobutanoate
Step 1 of 4: acetolactate synthase (EC 2.2.1.6). Genes: ilvI (BDGL_003453, F0KMT6), ilvH (BDGL_003454, F0KMT7)
  2 pyruvate + H(+) = (2S)-2-acetolactate + CO2 [RHEA:25249]
Step 2 of 4: ketol-acid reductoisomerase (NADP(+)) (EC 1.1.1.86); ketol-acid reductoisomerase [NAD(P)(+)] (EC 1.1.1.383). Genes: ilvC (BDGL_003455, F0KMT8)
  (2R)-2,3-dihydroxy-3-methylbutanoate + NADP(+) = (2S)-2-acetolactate + NADPH + H(+) [RHEA:22068]
  (2R,3R)-2,3-dihydroxy-3-methylpentanoate + NADP(+) = (S)-2-ethyl-2-hydroxy-3-oxobutanoate + NADPH + H(+) [RHEA:13493]
Step 3 of 4: dihydroxy-acid dehydratase (EC 4.2.1.9). Genes: ilvD1 (BDGL_002927, F0KIL3)
  (2R,3R)-2,3-dihydroxy-3-methylpentanoate = (S)-3-methyl-2-oxopentanoate + H2O [RHEA:27694]
  (2R)-2,3-dihydroxy-3-methylbutanoate = 3-methyl-2-oxobutanoate + H2O [RHEA:24809]
Step 4 of 4: branched-chain-amino-acid transaminase (EC 2.6.1.42). Genes: ilvE (BDGL_002369, F0KNY0)
  L-valine + 2-oxoglutarate = 3-methyl-2-oxobutanoate + L-glutamate [RHEA:24813]
  L-leucine + 2-oxoglutarate = 4-methyl-2-oxopentanoate + L-glutamate [RHEA:18321]
  L-isoleucine + 2-oxoglutarate = (S)-3-methyl-2-oxopentanoate + L-glutamate [RHEA:24801]

Pathway: L-isoleucine biosynthesis (amino-acid biosynthesis) in Acinetobacter pittii PHEA-2.
